# Lysine degradation - Vulpes vulpes (red fox)
KEGG pathway vvp00310
Organism: Vulpes vulpes (red fox) (Eukaryotes > Animals > Mammals > Carnivora)
Genes are placed on KEGG's reference pathway by orthology. The organism may not use every step.
Class: Metabolism > Amino acid metabolism

Lysine degradation, lysine => saccharopine => acetoacetyl-CoA (module M00032, complete in this genome)
1. L-Lysine => N6-(L-1,3-Dicarboxypropyl)-L-lysine. N6-(L-1,3-Dicarboxypropyl)-L-lysine + NADP+ + H2O <=> L-Lysine + 2-Oxoglutarate + NADPH + H+ (R00716, EC 1.5.1.8). Catalysed by alpha-aminoadipic semialdehyde synthase: AASS (112910607).
2. N6-(L-1,3-Dicarboxypropyl)-L-lysine <=> L-2-Aminoadipate 6-semialdehyde. N6-(L-1,3-Dicarboxypropyl)-L-lysine + NAD+ + H2O <=> L-Glutamate + L-2-Aminoadipate 6-semialdehyde + NADH + H+ (R02313, EC 1.5.1.9). Catalysed by alpha-aminoadipic semialdehyde synthase: AASS.
3. L-2-Aminoadipate 6-semialdehyde => L-2-Aminoadipate. L-2-Aminoadipate 6-semialdehyde + NAD+ + H2O <=> L-2-Aminoadipate + NADH + H+ (R03102, EC 1.2.1.31). Catalysed by aldehyde dehydrogenase family 7 member A1: ALDH7A1 (112917127). Alternatively: L-2-Aminoadipate 6-semialdehyde + NADP+ + H2O <=> L-2-Aminoadipate + NADPH + H+ (R03103, EC 1.2.1.31). Catalysed by aldehyde dehydrogenase family 7 member A1: ALDH7A1.
4. L-2-Aminoadipate <=> 2-Oxoadipate. L-2-Aminoadipate + 2-Oxoglutarate <=> 2-Oxoadipate + L-Glutamate (R01939, EC 2.6.1.39). Catalysed by kynurenine/2-aminoadipate aminotransferase: AADAT (112934158).
5. 2-Oxoadipate + Enzyme N6-(lipoyl)lysine => [Dihydrolipoyllysine-residue succinyltransferase] S-glutaryldihydrolipoyllysine. 2-Oxoadipate + Enzyme N6-(lipoyl)lysine <=> [Dihydrolipoyllysine-residue succinyltransferase] S-glutaryldihydrolipoyllysine + CO2 (R01940, EC 1.2.4.-). Catalysed by 2-oxoadipate dehydrogenase E1 component: DHTKD1 (112933405). Alternatively: 2-Oxoadipate + Thiamin diphosphate <=> 4-Carboxy-1-hydroxybutyryl-ThPP + CO2 (R13166, EC 1.2.4.-). Catalysed by 2-oxoadipate dehydrogenase E1 component: DHTKD1. Then: 4-Carboxy-1-hydroxybutyryl-ThPP + Enzyme N6-(lipoyl)lysine <=> [Dihydrolipoyllysine-residue succinyltransferase] S-glutaryldihydrolipoyllysine + Thiamin diphosphate (R13167, EC 1.2.4.-). Catalysed by 2-oxoadipate dehydrogenase E1 component: DHTKD1.
6. [Dihydrolipoyllysine-residue succinyltransferase] S-glutaryldihydrolipoyllysine => Glutaryl-CoA. Glutaryl-CoA + Enzyme N6-(dihydrolipoyl)lysine <=> CoA + [Dihydrolipoyllysine-residue succinyltransferase] S-glutaryldihydrolipoyllysine (R02571, EC 2.3.1.61). Catalysed by 2-oxoglutarate dehydrogenase E2 component (dihydrolipoamide succinyltransferase): DLST (112927281).
  Alternative to steps 5-6: 2-Oxoadipate => Glutaryl-CoA. 2-Oxoadipate + CoA + NAD+ <=> Glutaryl-CoA + CO2 + NADH + H+ (R01933, EC 1.2.1.-). Catalysed by dihydrolipoyl dehydrogenase: DLD (112908553); 2-oxoglutarate dehydrogenase E2 component (dihydrolipoamide succinyltransferase): DLST; 2-oxoadipate dehydrogenase E1 component: DHTKD1.
7. New starting compound: Enzyme N6-(dihydrolipoyl)lysine => Enzyme N6-(lipoyl)lysine. Enzyme N6-(dihydrolipoyl)lysine + NAD+ <=> Enzyme N6-(lipoyl)lysine + NADH + H+ (R07618, EC 1.8.1.4). Catalysed by dihydrolipoyl dehydrogenase: DLD.
8. From the product of step 6: Glutaryl-CoA => Crotonoyl-CoA. Glutaryl-CoA + Electron-transferring flavoprotein <=> Crotonoyl-CoA + Reduced electron-transferring flavoprotein + CO2 (R02488, EC 1.3.8.6). Catalysed by glutaryl-CoA dehydrogenase: GCDH (112908105).
9. Crotonoyl-CoA => (S)-3-Hydroxybutanoyl-CoA. (S)-3-Hydroxybutanoyl-CoA <=> Crotonoyl-CoA + H2O (R03026, EC 4.2.1.17). Catalysed by enoyl-CoA hydratase: ECHS1 (112928847); enoyl-CoA hydratase / 3-hydroxyacyl-CoA dehydrogenase / 3,2-trans-enoyl-CoA isomerase: EHHADH (112926276); enoyl-CoA hydratase / long-chain 3-hydroxyacyl-CoA dehydrogenase: HADHA (112908532).
10. (S)-3-Hydroxybutanoyl-CoA <=> Acetoacetyl-CoA. (S)-3-Hydroxybutanoyl-CoA + NAD+ <=> Acetoacetyl-CoA + NADH + H+ (R01975, EC 1.1.1.35). Catalysed by 3-hydroxyacyl-CoA dehydrogenase: HADH (112934205); enoyl-CoA hydratase / 3-hydroxyacyl-CoA dehydrogenase / 3,2-trans-enoyl-CoA isomerase: EHHADH.

Further reactions
  Acetoacetyl-CoA => Acetyl-CoA. 2 Acetyl-CoA <=> CoA + Acetoacetyl-CoA (R00238, EC 2.3.1.9). Catalysed by acetyl-CoA C-acetyltransferase: ACAT1 (112925959), ACAT2 (112935123).
  L-Pipecolate => (S)-2,3,4,5-Tetrahydropyridine-2-carboxylate. L-Pipecolate + Oxygen <=> (S)-2,3,4,5-Tetrahydropyridine-2-carboxylate + Hydrogen peroxide (R02204, EC 1.5.3.7). Catalysed by sarcosine oxidase / L-pipecolate oxidase: PIPOX (112933143).
  Protein lysine => Procollagen 5-hydroxy-L-lysine. Protein lysine + 2-Oxoglutarate + Oxygen <=> Procollagen 5-hydroxy-L-lysine + Succinate + CO2 (R03376, EC 1.14.11.4). Catalysed by procollagen-lysine,2-oxoglutarate 5-dioxygenase 1: PLOD1 (112929754); procollagen-lysine,2-oxoglutarate 5-dioxygenase 2: PLOD2 (112909458); lysyl hydroxylase/galactosyltransferase/glucosyltransferase: PLOD3 (112935697).
  Procollagen 5-hydroxy-L-lysine => 5-(D-Galactosyloxy)-L-lysine-procollagen. UDP-alpha-D-galactose + Procollagen 5-hydroxy-L-lysine <=> UDP + 5-(D-Galactosyloxy)-L-lysine-procollagen (R03380, EC 2.4.1.50). Catalysed by collagen beta-1,O-galactosyltransferase: COLGALT1 (112913104), COLGALT2 (112921814); lysyl hydroxylase/galactosyltransferase/glucosyltransferase: PLOD3.
  L-Hydroxylysine => 5-Phosphooxy-L-lysine. GTP + L-Hydroxylysine <=> GDP + 5-Phosphooxy-L-lysine (R03378, EC 2.7.1.81). Catalysed by hydroxylysine kinase: HYKK (112909881).
  5-Phosphooxy-L-lysine => L-2-Aminoadipate 6-semialdehyde. 5-Phosphooxy-L-lysine + H2O <=> L-2-Aminoadipate 6-semialdehyde + Ammonia + Orthophosphate (R10270, EC 4.2.3.134). Catalysed by 5-phosphonooxy-L-lysine phospho-lyase: PHYKPL (112932462).
  Protein lysine => Protein N6-methyl-L-lysine. Protein lysine + S-Adenosyl-L-methionine <=> Protein N6-methyl-L-lysine + S-Adenosyl-L-homocysteine (R03875, EC 2.1.1.354, 2.1.1.355, 2.1.1.356, 2.1.1.357, 2.1.1.359, 2.1.1.360, 2.1.1.361, 2.1.1.364, 2.1.1.367, 2.1.1.370, 2.1.1.371, 2.1.1.60). Catalysed by [histone H3]-lysine9 N-methyltransferase (ecotropic virus integration site 1 protein): MECOM (112926657); [histone H3]-lysine4 N-trimethyltransferase ASH1L: ASH1L (112918925); [histone H3]-lysine4 N-trimethyltransferase MLL1: KMT2A (112920160); [histone H3]-lysine4 N-trimethyltransferase MLL2: KMT2D (112921101); [histone H3]-lysine4 N-trimethyltransferase MLL3: KMT2C (112916198); [histone H3]-lysine4 N-trimethyltransferase MLL5: KMT2E (112925373); [histone H3]-lysine9 N-trimethyltransferase SUV39H: SUV39H1 (112907242), SUV39H2 (112933120); [histone H3]-lysine9 N-trimethyltransferase EHMT: EHMT1 (112911417), EHMT2 (112913622); [histone H3]-lysine4 N-trimethyltransferase SETD1: SETD1A (112929256), SETD1B (112935175); [histone H3]-lysine36 N-trimethyltransferase: SETD2 (112912390); [histone H3]-lysine36 N-dimethyltransferase NSD2: NSD2 (112920183); [histone H3]-lysine4 N-dimethyltransferase / [histone H3]-lysine27 N-dimethyltransferase: NSD3 (112916135); [histone H3]-lysine4/36 N-trimethyltransferase SMYD: SMYD1 (112916807), SMYD2 (112921783), SMYD3 (112923542); [histone H3]-lysine79 N-trimethyltransferase: DOT1L (112935591); [histone H3]-lysine27 N-trimethyltransferase EZH2: EZH2 (112934818); [histone H3]-lysine4 N-methyltransferase: SETD7 (112934919); [histone H3]-lysine9 N-trimethyltransferase PRDM2: PRDM2 (112929764); [histone H3]-lysine36 N-dimethyltransferase SETMAR: 112908887; [histone H3]-lysine4 N-trimethyltransferase MLL4: KMT2B (112928324); [histone H3]-lysine36 N-dimethyltransferase NSD1: NSD1 (112925575); [histone H3]-lysine27 N-trimethyltransferase EZH1: EZH1 (112910738); [histone H3]-lysine9 N-trimethyltransferase SETDB2: SETDB2 (112933943); calmodulin-lysine N-methyltransferase: CAMKMT (112915208); [histone H4]-lysine20 N-methyltransferase PRDM6: PRDM6 (112910203); [histone H3]-lysine4 N-trimethyltransferase PRDM7/9: 112924552; [histone H3]-lysine9 N-methyltransferase: PRDM16 (112924714).
  Protein N6-methyl-L-lysine => Protein N6,N6-dimethyl-L-lysine. S-Adenosyl-L-methionine + Protein N6-methyl-L-lysine <=> S-Adenosyl-L-homocysteine + Protein N6,N6-dimethyl-L-lysine (R04866, EC 2.1.1.354, 2.1.1.355, 2.1.1.356, 2.1.1.357, 2.1.1.359, 2.1.1.360, 2.1.1.362, 2.1.1.370, 2.1.1.371, 2.1.1.60). Catalysed by [histone H3]-lysine4 N-trimethyltransferase ASH1L: ASH1L; [histone H3]-lysine4 N-trimethyltransferase MLL1: KMT2A; [histone H3]-lysine4 N-trimethyltransferase MLL2: KMT2D; [histone H3]-lysine4 N-trimethyltransferase MLL3: KMT2C; [histone H3]-lysine4 N-trimethyltransferase MLL5: KMT2E; [histone H3]-lysine9 N-trimethyltransferase SUV39H: SUV39H1, SUV39H2; [histone H3]-lysine9 N-trimethyltransferase EHMT: EHMT1, EHMT2; [histone H3]-lysine4 N-trimethyltransferase SETD1: SETD1A, SETD1B; [histone H3]-lysine36 N-trimethyltransferase: SETD2; [histone H3]-lysine36 N-dimethyltransferase NSD2: NSD2; [histone H3]-lysine4 N-dimethyltransferase / [histone H3]-lysine27 N-dimethyltransferase: NSD3; [histone H3]-lysine4/36 N-trimethyltransferase SMYD: SMYD1, SMYD2, SMYD3; [histone H3]-lysine79 N-trimethyltransferase: DOT1L; [histone H4]-N-methyl-L-lysine20 N-methyltransferase: KMT5C (112909339), KMT5B (112924166); [histone H3]-lysine27 N-trimethyltransferase EZH2: EZH2; [histone H3]-lysine9 N-trimethyltransferase PRDM2: PRDM2; [histone H3]-lysine36 N-dimethyltransferase SETMAR: 112908887; [histone H3]-lysine4 N-trimethyltransferase MLL4: KMT2B; [histone H3]-lysine36 N-dimethyltransferase NSD1: NSD1; [histone H3]-lysine27 N-trimethyltransferase EZH1: EZH1; [histone H3]-lysine9 N-trimethyltransferase SETDB2: SETDB2; calmodulin-lysine N-methyltransferase: CAMKMT; [histone H3]-lysine4 N-trimethyltransferase PRDM7/9: 112924552.
  Protein N6,N6-dimethyl-L-lysine => Protein N6,N6,N6-trimethyl-L-lysine. S-Adenosyl-L-methionine + Protein N6,N6-dimethyl-L-lysine <=> S-Adenosyl-L-homocysteine + Protein N6,N6,N6-trimethyl-L-lysine (R04867, EC 2.1.1.354, 2.1.1.355, 2.1.1.356, 2.1.1.359, 2.1.1.360, 2.1.1.366, 2.1.1.60). Catalysed by [histone H3]-lysine4 N-trimethyltransferase ASH1L: ASH1L; [histone H3]-lysine4 N-trimethyltransferase MLL1: KMT2A; [histone H3]-lysine4 N-trimethyltransferase MLL2: KMT2D; [histone H3]-lysine4 N-trimethyltransferase MLL3: KMT2C; [histone H3]-lysine4 N-trimethyltransferase MLL5: KMT2E; [histone H3]-lysine9 N-trimethyltransferase SUV39H: SUV39H1, SUV39H2; [histone H3]-lysine9 N-trimethyltransferase EHMT: EHMT1, EHMT2; [histone H3]-N6,N6-dimethyl-lysine9 N-methyltransferase: SETDB1 (112907769); [histone H3]-lysine4 N-trimethyltransferase SETD1: SETD1A, SETD1B; [histone H3]-lysine36 N-trimethyltransferase: SETD2; [histone H3]-lysine36 N-dimethyltransferase NSD2: NSD2; [histone H3]-lysine4 N-dimethyltransferase / [histone H3]-lysine27 N-dimethyltransferase: NSD3; [histone H3]-lysine4/36 N-trimethyltransferase SMYD: SMYD1, SMYD2, SMYD3; [histone H3]-lysine79 N-trimethyltransferase: DOT1L; [histone H3]-lysine27 N-trimethyltransferase EZH2: EZH2; [histone H3]-lysine9 N-trimethyltransferase PRDM2: PRDM2; [histone H3]-lysine4 N-trimethyltransferase MLL4: KMT2B; [histone H3]-lysine36 N-dimethyltransferase NSD1: NSD1; [histone H3]-lysine27 N-trimethyltransferase EZH1: EZH1; [histone H3]-lysine9 N-trimethyltransferase SETDB2: SETDB2; calmodulin-lysine N-methyltransferase: CAMKMT; [histone H3]-lysine4 N-trimethyltransferase PRDM7/9: 112924552.
  N6,N6,N6-Trimethyl-L-lysine => (3S)-3-Hydroxy-N6,N6,N6-trimethyl-L-lysine. N6,N6,N6-Trimethyl-L-lysine + 2-Oxoglutarate + Oxygen <=> (3S)-3-Hydroxy-N6,N6,N6-trimethyl-L-lysine + Succinate + CO2 (R03451, EC 1.14.11.8). Catalysed by trimethyllysine dioxygenase: TMLHE (112912243).
  4-Trimethylammoniobutanal => 4-Trimethylammoniobutanoate. 4-Trimethylammoniobutanal + NAD+ + H2O <=> 4-Trimethylammoniobutanoate + NADH + H+ (R03283, EC 1.2.1.3, 1.2.1.47). Catalysed by aldehyde dehydrogenase (NAD+): ALDH1B1 (112930827), ALDH3A2 (112924938), ALDH2 (112935246), ALDH16A1 (112931252); aldehyde dehydrogenase family 9 member A1: ALDH9A1 (112914316); aldehyde dehydrogenase family 7 member A1: ALDH7A1.
  4-Trimethylammoniobutanoate => Carnitine. 4-Trimethylammoniobutanoate + 2-Oxoglutarate + Oxygen <=> Carnitine + Succinate + CO2 (R02397, EC 1.14.11.1). Catalysed by gamma-butyrobetaine dioxygenase: BBOX1 (112935028).

Compounds on the reference map, across all species
Acetyl-CoA; 2-Oxoglutarate; Glycine; Succinate; L-Lysine; Thiamin diphosphate; Butanoyl-CoA; Acetoacetate; 2-Oxoadipate; Acetoacetyl-CoA; L-Pipecolate; 5-Aminopentanoate; N6-(L-1,3-Dicarboxypropyl)-L-lysine; (S)-2,3,4,5-Tetrahydropyridine-2-carboxylate; Carnitine; Glutarate; Glutaryl-CoA; D-Lysine; Crotonoyl-CoA; L-2-Aminoadipate; 5-Aminopentanamide; (R)-2-Hydroxyglutarate; (3S)-3,6-Diaminohexanoate; (S)-3-Hydroxybutanoyl-CoA; 4-Trimethylammoniobutanal; 4-Trimethylammoniobutanoate; (3S,5S)-3,5-Diaminohexanoate; Procollagen 5-hydroxy-L-lysine; (3S)-3-Hydroxy-N6,N6,N6-trimethyl-L-lysine; Cadaverine; Protein lysine; N6-Acetyl-L-lysine; 5-Acetamidopentanoate; (S)-2-Hydroxyglutarate; 6-Amino-2-oxohexanoate; 5-Oxopentanoate; 5-Phosphooxy-L-lysine; (S)-5-Amino-3-oxohexanoic acid; N6,N6,N6-Trimethyl-L-lysine; D-Lysopine; L-2-Aminoadipate 6-semialdehyde; Delta1-Piperideine-2-carboxylate; 5-(D-Galactosyloxy)-L-lysine-procollagen; (2R,5S)-2,5-Diaminohexanoate; L-3-Aminobutyryl-CoA; Protein N6-methyl-L-lysine; Protein N6,N6-dimethyl-L-lysine; Protein N6,N6,N6-trimethyl-L-lysine; 6-Acetamido-2-oxohexanoate; 2-Amino-5-oxohexanoate; [Dihydrolipoyllysine-residue succinyltransferase] S-glutaryldihydrolipoyllysine; 5-Aminopentanal; Enzyme N6-(lipoyl)lysine; Enzyme N6-(dihydrolipoyl)lysine; L-Hydroxylysine; 4-Carboxy-1-hydroxybutyryl-ThPP

Modules complete in this genome
  Lysine degradation, lysine => saccharopine => acetoacetyl-CoA (M00032)

Related pathways
  Citrate cycle (TCA cycle); Biotin metabolism
